UMP biosynthesis via salvage pathway in Rhinopomastus cyanomelas

Class: Pyrimidine metabolism. Proteins placed by automatic annotation (unreviewed entries).

Sub-pathway: UMP from uridine
Step 1 of 1: uridine/cytidine kinase (EC 2.7.1.48). Genes: Uck2 (RHICYA_R01589, A0A7L1N3T3), Uck1 (RHICYA_R13568, A0A7L1N8Q0), Uckl1_0 (RHICYA_R06677, A0A7L1NN78)
  cytidine + ATP = CMP + ADP + H(+) [RHEA:24674]
  uridine + ATP = UMP + ADP + H(+) [RHEA:16825]

Sub-pathway: uracil from uridine (phosphorylase route)
Step 1 of 1: uridine phosphorylase (EC 2.4.2.3); pyrimidine-nucleoside phosphorylase (EC 2.4.2.2). Genes: Upp1 (RHICYA_R04359, A0A7L1NEL6)
  uridine + phosphate = alpha-D-ribose 1-phosphate + uracil [RHEA:24388]
